Pathway: Histidine metabolism - Acetivibrio thermocellus ATCC 27405
KEGG pathway cth00340
Organism: Acetivibrio thermocellus ATCC 27405 (Prokaryotes > Bacteria > Clostridia > Acetivibrio)
Projected from a reference pathway through KEGG orthologs, so not all of it need apply to this organism.
Class: Metabolism > Amino acid metabolism

Histidine biosynthesis, PRPP => histidine (module M00026, complete in this genome):
1) 5-Phospho-alpha-D-ribose 1-diphosphate <=> 1-(5-Phospho-D-ribosyl)-ATP. 1-(5-Phospho-D-ribosyl)-ATP + Diphosphate <=> ATP + 5-Phospho-alpha-D-ribose 1-diphosphate (R01071, EC 2.4.2.17). Catalysed by ATP phosphoribosyltransferase: Cthe_2881; ATP phosphoribosyltransferase regulatory subunit: Cthe_2880.
2) 1-(5-Phospho-D-ribosyl)-ATP => Phosphoribosyl-AMP. 1-(5-Phospho-D-ribosyl)-ATP + H2O <=> Phosphoribosyl-AMP + Diphosphate (R04035, EC 3.6.1.31). Catalysed by phosphoribosyl-AMP cyclohydrolase / phosphoribosyl-ATP pyrophosphohydrolase: Cthe_2889.
3) Phosphoribosyl-AMP => 5-(5-Phospho-D-ribosylaminoformimino)-1-(5-phosphoribosyl)-imidazole-4-carboxamide. Phosphoribosyl-AMP + H2O <=> 5-(5-Phospho-D-ribosylaminoformimino)-1-(5-phosphoribosyl)-imidazole-4-carboxamide (R04037, EC 3.5.4.19). Catalysed by phosphoribosyl-AMP cyclohydrolase / phosphoribosyl-ATP pyrophosphohydrolase: Cthe_2889.
4) 5-(5-Phospho-D-ribosylaminoformimino)-1-(5-phosphoribosyl)-imidazole-4-carboxamide <=> N-(5'-Phospho-D-1'-ribulosylformimino)-5-amino-1-(5''-phospho-D-ribosyl)-4-imidazolecarboxamide (R04640, EC 5.3.1.16). Catalysed by phosphoribosylformimino-5-aminoimidazole carboxamide ribotide isomerase: Cthe_2887.
5) N-(5'-Phospho-D-1'-ribulosylformimino)-5-amino-1-(5''-phospho-D-ribosyl)-4-imidazolecarboxamide => D-erythro-1-(Imidazol-4-yl)glycerol 3-phosphate. N-(5'-Phospho-D-1'-ribulosylformimino)-5-amino-1-(5''-phospho-D-ribosyl)-4-imidazolecarboxamide + L-Glutamine <=> D-erythro-1-(Imidazol-4-yl)glycerol 3-phosphate + 1-(5'-Phosphoribosyl)-5-amino-4-imidazolecarboxamide + L-Glutamate (R04558, EC 4.3.2.10). Catalysed by imidazole glycerol-phosphate synthase subunit HisF: Cthe_2888; imidazole glycerol-phosphate synthase subunit HisH: Cthe_2886.
6) D-erythro-1-(Imidazol-4-yl)glycerol 3-phosphate => 3-(Imidazol-4-yl)-2-oxopropyl phosphate. D-erythro-1-(Imidazol-4-yl)glycerol 3-phosphate <=> 3-(Imidazol-4-yl)-2-oxopropyl phosphate + H2O (R03457, EC 4.2.1.19). Catalysed by imidazoleglycerol-phosphate dehydratase: Cthe_2884.
7) 3-(Imidazol-4-yl)-2-oxopropyl phosphate <=> L-Histidinol phosphate. L-Histidinol phosphate + 2-Oxoglutarate <=> 3-(Imidazol-4-yl)-2-oxopropyl phosphate + L-Glutamate (R03243, EC 2.6.1.9). Catalysed by histidinol-phosphate aminotransferase: Cthe_0610, Cthe_2883.
8) L-Histidinol phosphate => L-Histidinol. L-Histidinol phosphate + H2O <=> L-Histidinol + Orthophosphate (R03013, EC 3.1.3.15). Catalysed by histidinol-phosphatase (PHP family): Cthe_0724.
9) L-Histidinol => L-Histidinal. L-Histidinol + NAD+ <=> L-Histidinal + NADH + H+ (R03012, EC 1.1.1.23). Catalysed by histidinol dehydrogenase: Cthe_2882.
10) L-Histidinal => L-Histidine. L-Histidinal + H2O + NAD+ <=> L-Histidine + NADH + H+ (R01163, EC 1.1.1.23). Catalysed by histidinol dehydrogenase: Cthe_2882.

Further reactions:
  Imidazole-4-acetaldehyde => Imidazole-4-acetate. Imidazole-4-acetaldehyde + NAD+ + H2O <=> Imidazole-4-acetate + NADH + H+ (R04065, EC 1.2.1.3). Catalysed by aldehyde dehydrogenase (NAD+): Cthe_2238.
  L-Histidine => Histamine. L-Histidine <=> Histamine + CO2 (R01167, EC 4.1.1.22). Catalysed by histidine decarboxylase: Cthe_3028.

Modules complete in this genome:
  Histidine biosynthesis, PRPP => histidine (M00026)
